Cysteine Metabolism in Desulfotomaculum intricatum NBRC 109411
Subsystem of EMBL GEMs Desulfotomaculum intricatum NBRC 109411, a genome-scale metabolic model of Desulfotomaculum intricatum NBRC 109411. It holds 13 reactions and 13 genes.
The model file names no subsystems; reactions are grouped by the subsystem or pathway that their identifiers have in BiGG, VMH, KEGG or MetaCyc, so a group may be only a fragment of its pathway.

1. Alanyl aminopeptidase (cys-gly), EC 3.4.13.18
   Cys-Gly + H2O -> L-Cysteine + Glycine  (cytosol)
   Genes: WP_066637779.1

2. Cysteine synthase  Thiosulfate, EC 2.5.1.47, 2.5.1.49, 4.2.99.8
   O-Acetyl-L-serine + Reduced thioredoxin + Thiosulfate <-> Acetate + L-Cysteine + H+ + Sulfite + Oxidized thioredoxin  (cytosol)
   Genes: WP_066637018.1

3. Cysteine Desulfhydrase, EC 4.4.1.8
   L-Cysteine + H2O -> Hydrogen sulfide + Ammonium + Pyruvate  (cytosol)
   Genes: WP_066633784.1

4. Cysteine synthase, EC 2.5.1.65
   O-Acetyl-L-serine + Hydrogen sulfide -> Acetate + L-Cysteine + H+  (cytosol)
   Genes: WP_066637018.1 or WP_082788859.1

5. Cysteine desulfurase
   L-Cysteine -> L-Alanine + Sulfur  (cytosol)
   Genes: WP_066637779.1

6. Cysteine transaminase, EC 2.6.1.3
   2-Oxoglutarate + L-Cysteine <-> L-Glutamate + Mercaptopyruvate  (cytosol)
   Genes: WP_066638782.1

7. Cysteine synthase, EC 2.5.1.47, 2.5.1.65
   O-Acetyl-L-serine + Hydrogen sulfide -> Acetate + L-Cysteine  (cytosol)
   Genes: WP_066637018.1

8. Sulfate adenyltransferase, EC 2.7.7.4
   ATP + GTP + H2O + Sulfate -> Adenosine 5'-phosphosulfate + GDP + Phosphate + Diphosphate  (cytosol)
   Genes: WP_066640734.1

9. Adenylyl-sulfate kinase, EC 2.7.1.25
   Adenosine 5'-phosphosulfate + ATP -> ADP + H+ + 3'-Phosphoadenylyl sulfate  (cytosol)
   Genes: WP_066632834.1 or WP_066633844.1

10. Phosphoadenylyl-sulfate reductase (thioredoxin), EC 1.8.4.8
   3'-Phosphoadenylyl sulfate + Reduced thioredoxin -> 2 H+ + Adenosine 3',5'-bisphosphate + Sulfite + Oxidized thioredoxin  (cytosol)
   Genes: WP_066633176.1 or WP_066637731.1

11. 3',5'-bisphosphate nucleotidase, EC 3.1.3.7
   H2O + Adenosine 3',5'-bisphosphate -> AMP + Phosphate  (cytosol)
   Genes: WP_066635674.1

12. Serine O-acetyltransferase, EC 2.3.1.30
   Acetyl-CoA + L-Serine <-> O-Acetyl-L-serine + CoA  (cytosol)
   Genes: WP_066640552.1

13. O-acetyl-L-serine sulfhydrylase, EC 2.5.1.47
   O-Acetyl-L-serine + Thiosulfate -> Acetate + S-Sulfo-L-cysteine  (cytosol)
   Genes: WP_066637018.1 or WP_082789027.1

Genes: WP_066632834.1, WP_066633844.1, WP_066637018.1, WP_066637779.1, WP_066635674.1, WP_066633784.1, WP_082788859.1, WP_066638782.1, WP_066633176.1, WP_066637731.1, WP_066640734.1, WP_066640552.1, WP_082789027.1